Serratia marcescens WVU-004

Carbohydrate-active enzymes of this genome, by CAZy family (locus or protein name [GenBank protein]).
Taxonomy ID: 615
Lineage: cellular organisms; Bacteria; Pseudomonadati; Pseudomonadota; Gammaproteobacteria; Enterobacterales; Yersiniaceae; Serratia
Glycoside Hydrolases (GH) in 47 proteins; GlycosylTransferases (GT) in 55 proteins; Carbohydrate Esterases (CE) in 3 proteins; Auxiliary Activitys (AA) in 2 proteins; Carbohydrate-Binding Modules (CBM) in 12 proteins

GH1
  FG169_00325 (AscB) [QDI26269.1]
  FG169_03785 [QDI26891.1]
  FG169_13220 [QDI28621.1]
GH2
  FG169_16915 [QDI29308.1]
  FG169_10515 (EbgA) [QDI28121.1]
GH3
  FG169_09940 (NagZ) [QDI28018.1]
  FG169_12095 [QDI28417.1]
  FG169_07115 (BglX) [QDI27495.1]
GH4
  FG169_23785 [QDI30567.1]
GH8
  FG169_00445 (BcsZ) [QDI26290.1]
GH13
  FG169_07230 (AmyA) [QDI27514.1]
  FG169_02165 (TreC) [QDI26592.1]
  FG169_00085 [QDI26225.1]
GH18
  FG169_00380 [QDI26277.1]
  FG169_14440 [QDI28852.1]
GH18+CBM12
  FG169_06290 [QDI27345.1]
GH18+CBM5
  FG169_18810 [QDI29643.1]
GH20
  FG169_06335 [QDI27354.1]
  FG169_02185 [QDI26596.1]
GH23
  FG169_11405 [QDI28288.1]
  FG169_19625 (MltF) [QDI31077.1]
  FG169_21060 [QDI30060.1]
  FG169_21955 (MltC) [QDI30226.1]
  FG169_22100 [QDI30250.1]
  FG169_03000 (SltY) [QDI26746.1]
GH23+CBM50+CBM50
  FG169_04015 (MltD) [QDI26926.1]
GH24
  FG169_05585 [QDI27222.1]
  FG169_03910 [QDI26912.1]
GH31
  FG169_19380 [QDI29754.1]
GH32
  FG169_11135 [QDI28237.1]
  FG169_22045 [QDI31110.1]
GH39
  FG169_08285 [QDI27709.1]
GH63
  FG169_10500 [QDI28118.1]
GH73
  FG169_15550 (FlgJ) [QDI29061.1]
GH77
  FG169_24010 (MalQ) [QDI30612.1]
GH102
  FG169_20505 (MltA) [QDI29964.1]
GH103
  FG169_14595 [QDI28881.1]
  FG169_18385 (MltB) [QDI29572.1]
GH104
  FG169_10320 [QDI28085.1]
GH123
  FG169_13565 [QDI28687.1]
GH186
  FG169_09650 (MdoG) [QDI27962.1]
GHnc
  FG169_16100 [QDI29157.1]
  FG169_09855 (MltG) [QDI28001.1]
GT1
  FG169_03165 [QDI30909.1]
GT2
  FG169_00435 (BcsA) [QDI26288.1]
  FG169_08155 [QDI27685.1]
  FG169_08405 [QDI27730.1]
  FG169_24970 [QDI30787.1]
  FG169_14880 [QDI28934.1]
  FG169_08260 [QDI27705.1]
  FG169_15200 [QDI28994.1]
  FG169_18400 [QDI29575.1]
  FG169_08400 [QDI27729.1]
  FG169_08395 [QDI27728.1]
  FG169_08375 [QDI27724.1]
  FG169_24930 [QDI30779.1]
  FG169_15210 [QDI28996.1]
  FG169_09655 (MdoH) [QDI27963.1]
  FG169_11520 (ArnC) [QDI28310.1]
GT4
  FG169_08275 [QDI30962.1]
  FG169_08280 [QDI27708.1]
  FG169_24955 [QDI30784.1]
  FG169_08380 [QDI27725.1]
  FG169_24950 [QDI30783.1]
  FG169_08295 [QDI27710.1]
  FG169_24920 [QDI30777.1]
  FG169_08270 [QDI27707.1]
  FG169_15205 [QDI28995.1]
GT5
  FG169_24090 (GlgA) [QDI30626.1]
GT9
  FG169_24915 (RfaC) [QDI30776.1]
  FG169_05925 (RfaQ) [QDI27283.1]
  FG169_24910 (RfaF) [QDI30775.1]
  FG169_24945 (RfaQ) [QDI30782.1]
  FG169_24960 [QDI30785.1]
  FG169_16805 [QDI29288.1]
GT19
  FG169_20330 (LpxB) [QDI29930.1]
GT20
  FG169_02410 (fragment) [QDI26633.1]
GT26
  FG169_00555 (RffM) [QDI26311.1]
GT28
  FG169_03425 (MurG) [QDI26825.1]
GT30
  FG169_24965 [QDI30786.1]
GT35
  FG169_24015 (MalP) [QDI30613.1]
  FG169_24085 [QDI30625.1]
GT51
  FG169_22520 (MtgA) [QDI30329.1]
  FG169_21660 (MrcB) [QDI30169.1]
  FG169_23900 (MrcA) [QDI30590.1]
  FG169_20430 (PbpC) [QDI29949.1]
GT56
  FG169_00545 [QDI26309.1]
GT73
  FG169_16815 [QDI29290.1]
GT83
  FG169_11535 (ArnT) [QDI28312.1]
GT111+GT8
  FG169_08365 [QDI27723.1]
GT119
  FG169_03420 (FtsW) [QDI26824.1]
  FG169_06140 (MrdB) [QDI27322.1]
GT120
  FG169_00550 (WzyE) [QDI26310.1]
GT121
  FG169_24925 [QDI30778.1]
  FG169_16810 [QDI29289.1]
  FG169_05930 [QDI27284.1]
GT123
  FG169_08265 [QDI27706.1]
CE4+GH153
  FG169_18405 (PgaB) [QDI29576.1]
CE9
  FG169_06305 (NagA) [QDI27348.1]
CE11
  FG169_03455 (LpxC) [QDI26831.1]
AA10
  FG169_18820 [QDI29645.1]
AA10+CBM73
  FG169_05035 (GbpA) [QDI27118.1]
CBM34+GH13
  FG169_04685 (MalZ) [QDI27054.1]
CBM48+GH13
  FG169_24100 (GlgX) [QDI30628.1]
  FG169_24105 (GlgB) [QDI30629.1]
CBM50
  FG169_03740 (NlpD) [QDI26884.1]
  FG169_20995 [QDI30049.1]
  FG169_14690 (MepM) [QDI28899.1]
  FG169_15030 (LysM) [QDI28964.1]
CBM50+CBM50
  FG169_01580 (AmiB) [QDI26487.1]